Biosynthesis of unsaturated fatty acids - Cygnus atratus (black swan)
KEGG pathway cata01040
Organism: Cygnus atratus (black swan) (Eukaryotes > Animals > Birds > Anseriformes)
Projected from a reference pathway through KEGG orthologs, so not all of it need apply to this organism.
Class: Metabolism > Lipid metabolism

beta-Oxidation, peroxisome, VLCFA (module M00861, complete in this genome)
1) (6Z,9Z,12Z,15Z,18Z,21Z)-Tetracosahexaenoyl-CoA => (2E,6Z,9Z,12Z,15Z,18Z,21Z)-Tetracosaheptaenoyl-CoA. (6Z,9Z,12Z,15Z,18Z,21Z)-Tetracosahexaenoyl-CoA + Oxygen <=> (2E,6Z,9Z,12Z,15Z,18Z,21Z)-Tetracosaheptaenoyl-CoA + Hydrogen peroxide (R07934, EC 1.3.3.6). Catalysed by acyl-CoA oxidase: ACOX1 (118253998), ACOX3 (118248404).
2) (2E,6Z,9Z,12Z,15Z,18Z,21Z)-Tetracosaheptaenoyl-CoA => (3R,6Z,9Z,12Z,15Z,18Z,21Z)-3-Hydroxytetracosahexaenoyl-CoA. (3R,6Z,9Z,12Z,15Z,18Z,21Z)-3-Hydroxytetracosahexaenoyl-CoA <=> (2E,6Z,9Z,12Z,15Z,18Z,21Z)-Tetracosaheptaenoyl-CoA + H2O (R07935, EC 4.2.1.119). Catalysed by (3R)-3-hydroxyacyl-CoA dehydrogenase / 3a,7a,12a-trihydroxy-5b-cholest-24-enoyl-CoA hydratase / enoyl-CoA hydratase 2: HSD17B4 (118259303).
3) (3R,6Z,9Z,12Z,15Z,18Z,21Z)-3-Hydroxytetracosahexaenoyl-CoA => (6Z,9Z,12Z,15Z,18Z,21Z)-3-Oxotetracosahexaenoyl-CoA. (3R,6Z,9Z,12Z,15Z,18Z,21Z)-3-Hydroxytetracosahexaenoyl-CoA + NAD+ <=> (6Z,9Z,12Z,15Z,18Z,21Z)-3-Oxotetracosahexaenoyl-CoA + NADH + H+ (R07936, EC 1.1.1.-). Catalysed by (3R)-3-hydroxyacyl-CoA dehydrogenase / 3a,7a,12a-trihydroxy-5b-cholest-24-enoyl-CoA hydratase / enoyl-CoA hydratase 2: HSD17B4.
4) (6Z,9Z,12Z,15Z,18Z,21Z)-3-Oxotetracosahexaenoyl-CoA => (4Z,7Z,10Z,13Z,16Z,19Z)-Docosahexaenoyl-CoA. (4Z,7Z,10Z,13Z,16Z,19Z)-Docosahexaenoyl-CoA + Acetyl-CoA <=> CoA + (6Z,9Z,12Z,15Z,18Z,21Z)-3-Oxotetracosahexaenoyl-CoA (R07937, EC 2.3.1.16, 2.3.1.176). Catalysed by acetyl-CoA acyltransferase 1: ACAA1 (118251745); sterol carrier protein 2: SCP2 (118243523).
5) New starting compound: (6Z,9Z,12Z,15Z,18Z)-Tetracosapentaenoyl-CoA => (2E,6Z,9Z,12Z,15Z,18Z)-Tetracosahexaenoyl-CoA. (6Z,9Z,12Z,15Z,18Z)-Tetracosapentaenoyl-CoA + Oxygen <=> (2E,6Z,9Z,12Z,15Z,18Z)-Tetracosahexaenoyl-CoA + Hydrogen peroxide (R07950, EC 1.3.3.6). Catalysed by acyl-CoA oxidase: ACOX1, ACOX3.
6) (2E,6Z,9Z,12Z,15Z,18Z)-Tetracosahexaenoyl-CoA => (3R,6Z,9Z,12Z,15Z,18Z)-3-Hydroxytetracosapentaenoyl-CoA. (3R,6Z,9Z,12Z,15Z,18Z)-3-Hydroxytetracosapentaenoyl-CoA <=> (2E,6Z,9Z,12Z,15Z,18Z)-Tetracosahexaenoyl-CoA + H2O (R07951, EC 4.2.1.119). Catalysed by (3R)-3-hydroxyacyl-CoA dehydrogenase / 3a,7a,12a-trihydroxy-5b-cholest-24-enoyl-CoA hydratase / enoyl-CoA hydratase 2: HSD17B4.
7) (3R,6Z,9Z,12Z,15Z,18Z)-3-Hydroxytetracosapentaenoyl-CoA => (6Z,9Z,12Z,15Z,18Z)-3-Oxotetracosapentaenoyl-CoA. (3R,6Z,9Z,12Z,15Z,18Z)-3-Hydroxytetracosapentaenoyl-CoA + NAD+ <=> (6Z,9Z,12Z,15Z,18Z)-3-Oxotetracosapentaenoyl-CoA + NADH + H+ (R07952, EC 1.1.1.-). Catalysed by (3R)-3-hydroxyacyl-CoA dehydrogenase / 3a,7a,12a-trihydroxy-5b-cholest-24-enoyl-CoA hydratase / enoyl-CoA hydratase 2: HSD17B4.
8) (6Z,9Z,12Z,15Z,18Z)-3-Oxotetracosapentaenoyl-CoA => (4Z,7Z,10Z,13Z,16Z)-Docosapentaenoyl-CoA. (4Z,7Z,10Z,13Z,16Z)-Docosapentaenoyl-CoA + Acetyl-CoA <=> CoA + (6Z,9Z,12Z,15Z,18Z)-3-Oxotetracosapentaenoyl-CoA (R07953, EC 2.3.1.16, 2.3.1.176). Catalysed by acetyl-CoA acyltransferase 1: ACAA1; sterol carrier protein 2: SCP2.

Further reactions
- (4Z,7Z,10Z,13Z,16Z,19Z)-Docosahexaenoyl-CoA => (4Z,7Z,10Z,13Z,16Z,19Z)-Docosahexaenoic acid. (4Z,7Z,10Z,13Z,16Z,19Z)-Docosahexaenoyl-CoA + H2O <=> CoA + (4Z,7Z,10Z,13Z,16Z,19Z)-Docosahexaenoic acid (R08180, EC 3.1.2.2). Catalysed by acyl-coenzyme A thioesterase 1/2/4: 118244259, 118244561, 118244562, 118244828.
- Palmitoyl-CoA => Hexadecanoic acid. Palmitoyl-CoA + H2O <=> CoA + Hexadecanoic acid (R01274, EC 3.1.2.2). Catalysed by acyl-coenzyme A thioesterase 1/2/4: 118244259, 118244561, 118244562, 118244828; acyl-coenzyme A thioesterase 7: ACOT7 (118253279).
- Palmitoyl-CoA => 3-Oxostearoyl-CoA + CO2 + CoA. Malonyl-CoA + Palmitoyl-CoA <=> 3-Oxostearoyl-CoA + CoA + CO2 (R07758, EC 2.3.1.199). Catalysed by elongation of very long chain fatty acids protein 6: ELOVL6 (118254644), ELOVL3 (118244045).
- 3-Oxostearoyl-CoA + NADPH + H+ => NADP+ + 3-Hydroxyoctadecanoyl-CoA. 3-Oxostearoyl-CoA + NADPH + H+ <=> 3-Hydroxyoctadecanoyl-CoA + NADP+ (R07759, EC 1.1.1.330). Catalysed by 17beta-estradiol 17-dehydrogenase / very-long-chain 3-oxoacyl-CoA reductase: HSD17B12 (118250775).
- 3-Hydroxyoctadecanoyl-CoA => (2E)-Octadecenoyl-CoA. 3-Hydroxyoctadecanoyl-CoA <=> (2E)-Octadecenoyl-CoA + H2O (R07760, EC 4.2.1.134). Catalysed by very-long-chain (3R)-3-hydroxyacyl-CoA dehydratase: HACD1 (118247479), HACD4 (118253813), HACD2 (118259834), HACD3 (118251918).
- NADPH + H+ + (2E)-Octadecenoyl-CoA => Stearoyl-CoA. (2E)-Octadecenoyl-CoA + NADPH + H+ <=> Stearoyl-CoA + NADP+ (R07761, EC 1.3.1.93). Catalysed by very-long-chain enoyl-CoA reductase: TECR (118243403).
- Stearoyl-CoA => Oleoyl-CoA. Stearoyl-CoA + 2 Ferrocytochrome b5 + Oxygen + 2 H+ <=> Oleoyl-CoA + 2 Ferricytochrome b5 + 2 H2O (R02222, EC 1.14.19.1). Catalysed by stearoyl-CoA desaturase (Delta-9 desaturase): SCD (118247762), SCD5 (118251393).
- Oleoyl-CoA => (9Z)-Octadecenoic acid. Oleoyl-CoA + H2O <=> CoA + (9Z)-Octadecenoic acid (R08176, EC 3.1.2.2). Catalysed by acyl-coenzyme A thioesterase 1/2/4: 118244259, 118244561, 118244562, 118244828; acyl-coenzyme A thioesterase 7: ACOT7.
- Linoleoyl-CoA => gamma-Linolenoyl-CoA. Linoleoyl-CoA + 2 Ferrocytochrome b5 + Oxygen + 2 H+ <=> gamma-Linolenoyl-CoA + 2 Ferricytochrome b5 + 2 H2O (R03814, EC 1.14.19.3). Catalysed by acyl-CoA 6-desaturase (Delta-6 desaturase): FADS2 (118249734).
- gamma-Linolenoyl-CoA => (6Z,9Z,12Z)-Octadecatrienoic acid. gamma-Linolenoyl-CoA + H2O <=> CoA + (6Z,9Z,12Z)-Octadecatrienoic acid (R08181, EC 3.1.2.2). Catalysed by acyl-coenzyme A thioesterase 1/2/4: 118244259, 118244561, 118244562, 118244828; acyl-coenzyme A thioesterase 7: ACOT7.
- Linoleoyl-CoA => Linoleate. Linoleoyl-CoA + H2O <=> CoA + Linoleate (R08177, EC 3.1.2.2). Catalysed by acyl-coenzyme A thioesterase 1/2/4: 118244259, 118244561, 118244562, 118244828; acyl-coenzyme A thioesterase 7: ACOT7.
- (9Z,12Z,15Z)-Octadecatrienoyl-CoA => (6Z,9Z,12Z,15Z)-Octadecatetraenoyl-CoA. (9Z,12Z,15Z)-Octadecatrienoyl-CoA + 2 Ferrocytochrome b5 + Oxygen + 2 H+ <=> (6Z,9Z,12Z,15Z)-Octadecatetraenoyl-CoA + 2 Ferricytochrome b5 + 2 H2O (R07933, EC 1.14.19.3). Catalysed by acyl-CoA 6-desaturase (Delta-6 desaturase): FADS2.
- (9Z,12Z,15Z)-Octadecatrienoyl-CoA => (9Z,12Z,15Z)-Octadecatrienoic acid. (9Z,12Z,15Z)-Octadecatrienoyl-CoA + H2O <=> CoA + (9Z,12Z,15Z)-Octadecatrienoic acid (R08178, EC 3.1.2.2). Catalysed by acyl-coenzyme A thioesterase 1/2/4: 118244259, 118244561, 118244562, 118244828; acyl-coenzyme A thioesterase 7: ACOT7.
- Oleoyl-CoA => (6Z,9Z)-Octadecadienoyl-CoA. Oleoyl-CoA + 2 Ferrocytochrome b5 + Oxygen + 2 H+ <=> (6Z,9Z)-Octadecadienoyl-CoA + 2 Ferricytochrome b5 + 2 H2O (R12167, EC 1.14.19.3). Catalysed by acyl-CoA 6-desaturase (Delta-6 desaturase): FADS2.
- Stearoyl-CoA => Octadecanoic acid. Stearoyl-CoA + H2O <=> CoA + Octadecanoic acid (R08174, EC 3.1.2.2). Catalysed by acyl-coenzyme A thioesterase 1/2/4: 118244259, 118244561, 118244562, 118244828; acyl-coenzyme A thioesterase 7: ACOT7.
- Eicosanoyl-CoA => Icosanoic acid. Eicosanoyl-CoA + H2O <=> CoA + Icosanoic acid (R08175, EC 3.1.2.2). Catalysed by acyl-coenzyme A thioesterase 1/2/4: 118244259, 118244561, 118244562, 118244828.
- (9Z,12Z,15Z,18Z,21Z)-Tetracosapentaenoyl-CoA => (6Z,9Z,12Z,15Z,18Z,21Z)-Tetracosahexaenoyl-CoA. (9Z,12Z,15Z,18Z,21Z)-Tetracosapentaenoyl-CoA + 2 Ferrocytochrome b5 + Oxygen + 2 H+ <=> (6Z,9Z,12Z,15Z,18Z,21Z)-Tetracosahexaenoyl-CoA + 2 Ferricytochrome b5 + 2 H2O (R11110, EC 1.14.19.3). Catalysed by acyl-CoA 6-desaturase (Delta-6 desaturase): FADS2.
- (9Z,12Z,15Z,18Z)-Tetracosatetraenoyl-CoA => (6Z,9Z,12Z,15Z,18Z)-Tetracosapentaenoyl-CoA. (9Z,12Z,15Z,18Z)-Tetracosatetraenoyl-CoA + 2 Ferrocytochrome b5 + Oxygen + 2 H+ <=> (6Z,9Z,12Z,15Z,18Z)-Tetracosapentaenoyl-CoA + 2 Ferricytochrome b5 + 2 H2O (R11111, EC 1.14.19.3). Catalysed by acyl-CoA 6-desaturase (Delta-6 desaturase): FADS2.
- Icosenoyl-CoA => (8Z,11Z)-Icosadienoyl-CoA. Icosenoyl-CoA + 2 Ferrocytochrome b5 + Oxygen + 2 H+ <=> (8Z,11Z)-Icosadienoyl-CoA + 2 Ferricytochrome b5 + 2 H2O (R12168, EC 1.14.19.3). Catalysed by acyl-CoA 6-desaturase (Delta-6 desaturase): FADS2.
- (8Z,11Z)-Icosadienoyl-CoA => (5Z,8Z,11Z)-Icosatrienoyl-CoA. (8Z,11Z)-Icosadienoyl-CoA + 2 Ferrocytochrome b5 + Oxygen + 2 H+ <=> (5Z,8Z,11Z)-Icosatrienoyl-CoA + 2 Ferricytochrome b5 + 2 H2O (R12169, EC 1.14.19.44). Catalysed by acyl-CoA (8-3)-desaturase (Delta-5 desaturase): 118249736, 118250732, 118250781.
- (11Z,14Z,17Z)-Icosatrienoyl-CoA => (8Z,11Z,14Z,17Z)-Icosatetraenoyl-CoA. (11Z,14Z,17Z)-Icosatrienoyl-CoA + 2 Ferrocytochrome b5 + Oxygen + 2 H+ <=> (8Z,11Z,14Z,17Z)-Icosatetraenoyl-CoA + 2 Ferricytochrome b5 + 2 H2O (R12170, EC 1.14.19.3). Catalysed by acyl-CoA 6-desaturase (Delta-6 desaturase): FADS2.
- (8Z,11Z,14Z,17Z)-Icosatetraenoyl-CoA => (5Z,8Z,11Z,14Z,17Z)-Icosapentaenoyl-CoA. (8Z,11Z,14Z,17Z)-Icosatetraenoyl-CoA + 2 Ferrocytochrome b5 + Oxygen + 2 H+ <=> (5Z,8Z,11Z,14Z,17Z)-Icosapentaenoyl-CoA + 2 Ferricytochrome b5 + 2 H2O (R11060, EC 1.14.19.44). Catalysed by acyl-CoA (8-3)-desaturase (Delta-5 desaturase): 118249736, 118250732, 118250781.
- (5Z,8Z,11Z,14Z,17Z)-Icosapentaenoyl-CoA => (5Z,8Z,11Z,14Z,17Z)-Icosapentaenoic acid. (5Z,8Z,11Z,14Z,17Z)-Icosapentaenoyl-CoA + H2O <=> CoA + (5Z,8Z,11Z,14Z,17Z)-Icosapentaenoic acid (R08179, EC 3.1.2.2). Catalysed by acyl-coenzyme A thioesterase 1/2/4: 118244259, 118244561, 118244562, 118244828.
- (11Z,14Z)-Icosadienoyl-CoA => 8,11,14-Eicosatrienoyl-CoA. (11Z,14Z)-Icosadienoyl-CoA + 2 Ferrocytochrome b5 + Oxygen + 2 H+ <=> 8,11,14-Eicosatrienoyl-CoA + 2 Ferricytochrome b5 + 2 H2O (R12171, EC 1.14.19.3). Catalysed by acyl-CoA 6-desaturase (Delta-6 desaturase): FADS2.
- 8,11,14-Eicosatrienoyl-CoA => Dihomo-gamma-linolenate. 8,11,14-Eicosatrienoyl-CoA + H2O <=> CoA + Dihomo-gamma-linolenate (R08182, EC 3.1.2.2). Catalysed by acyl-coenzyme A thioesterase 1/2/4: 118244259, 118244561, 118244562, 118244828.
- 8,11,14-Eicosatrienoyl-CoA => Arachidonyl-CoA. 8,11,14-Eicosatrienoyl-CoA + 2 Ferrocytochrome b5 + Oxygen + 2 H+ <=> Arachidonyl-CoA + 2 Ferricytochrome b5 + 2 H2O (R11059, EC 1.14.19.44). Catalysed by acyl-CoA (8-3)-desaturase (Delta-5 desaturase): 118249736, 118250732, 118250781.
- Arachidonyl-CoA => Arachidonate. Arachidonyl-CoA + H2O <=> CoA + Arachidonate (R08183, EC 3.1.2.2). Catalysed by acyl-coenzyme A thioesterase 1/2/4: 118244259, 118244561, 118244562, 118244828.
- Palmitoyl-CoA => Sapienoyl-CoA. Palmitoyl-CoA + 2 Ferrocytochrome b5 + Oxygen + 2 H+ <=> Sapienoyl-CoA + 2 Ferricytochrome b5 + 2 H2O (R12172, EC 1.14.19.3). Catalysed by acyl-CoA 6-desaturase (Delta-6 desaturase): FADS2.
- Palmitoyl-CoA => Palmitoleoyl-CoA. Palmitoyl-CoA + 2 Ferrocytochrome b5 + Oxygen + 2 H+ <=> Palmitoleoyl-CoA + 2 Ferricytochrome b5 + 2 H2O (R12173, EC 1.14.19.1). Catalysed by stearoyl-CoA desaturase (Delta-9 desaturase): SCD, SCD5.

Other genes on the map
- ELOVL1 (118243712): elongation of very long chain fatty acids protein 1 isoform X1 [K10247; EC 2.3.1.199]
- ELOVL2 (118254766): elongation of very long chain fatty acids protein 2 [K10205; EC 2.3.1.199]
- 118247729: elongation of very long chain fatty acids protein 7-like isoform X1 [K10249; EC 2.3.1.199]
- ELOVL4 (118254364): elongation of very long chain fatty acids protein 4 [K10249; EC 2.3.1.199]
- ELOVL5 (118246224): elongation of very long chain fatty acids protein 5 isoform X1 [K10244; EC 2.3.1.199]
- ELOVL7 (118251507): elongation of very long chain fatty acids protein 7 [K10250; EC 2.3.1.199]
- 118244478: acyl-coenzyme A amino acid N-acyltransferase 2-like [K00659; EC 2.3.1.65, 3.1.2.27, 3.1.2.2]

Compounds on the reference map, across all species
Palmitoyl-CoA; Arachidonate; Hexadecanoic acid; Stearoyl-CoA; Oleoyl-CoA; (9Z)-Octadecenoic acid; Oleoyl-[acyl-carrier protein]; Octadecanoic acid; Linoleate; Eicosanoyl-CoA; Linoleoyl-CoA; Arachidonyl-CoA; gamma-Linolenoyl-CoA; Dihomo-gamma-linolenate; 8,11,14-Eicosatrienoyl-CoA; Octadecanoyl-[acyl-carrier protein]; Hexadecanoyl-[acp]; Icosanoic acid; (6Z,9Z,12Z)-Octadecatrienoic acid; (9Z,12Z,15Z)-Octadecatrienoic acid; (5Z,8Z,11Z,14Z,17Z)-Icosapentaenoic acid; (4Z,7Z,10Z,13Z,16Z,19Z)-Docosahexaenoic acid; Docosanoic acid; Erucic acid; Tetracosanoic acid; (15Z)-Tetracosenoic acid; Linoleoyl-[acyl-carrier protein]; alpha-Linolenoyl-ACP; (9Z,12Z,15Z)-Octadecatrienoyl-CoA; (6Z,9Z,12Z,15Z)-Octadecatetraenoyl-CoA; (8Z,11Z,14Z,17Z)-Icosatetraenoyl-CoA; (5Z,8Z,11Z,14Z,17Z)-Icosapentaenoyl-CoA; (7Z,10Z,13Z,16Z,19Z)-Docosapentaenoyl-CoA; (9Z,12Z,15Z,18Z,21Z)-Tetracosapentaenoyl-CoA; (6Z,9Z,12Z,15Z,18Z,21Z)-Tetracosahexaenoyl-CoA; (4Z,7Z,10Z,13Z,16Z,19Z)-Docosahexaenoyl-CoA; (7Z,10Z,13Z,16Z)-Docosatetraenoyl-CoA; (9Z,12Z,15Z,18Z)-Tetracosatetraenoyl-CoA; (6Z,9Z,12Z,15Z,18Z)-Tetracosapentaenoyl-CoA; (4Z,7Z,10Z,13Z,16Z)-Docosapentaenoyl-CoA; (11Z,14Z,17Z)-Icosatrienoyl-CoA; (11Z,14Z)-Icosadienoyl-CoA; (7Z,10Z,13Z,16Z,19Z)-Docosapentaenoic acid; Icosatrienoic acid; Icosadienoic acid; Icosenoic acid; Adrenic acid; Docosanoyl-CoA; Tetracosanoyl-CoA; Icosenoyl-CoA; Docosenoyl-CoA; Tetracosenoyl-CoA; (13Z,16Z)-Docosadienoic acid; (13Z,16Z)-Docosadienoyl-CoA; Ximenoyl-CoA; Palmitoleoyl-CoA; Cerotoyl-CoA; Montanoyl-CoA; (6Z,9Z)-Octadecadienoyl-CoA; (8Z,11Z)-Icosadienoyl-CoA; (5Z,8Z,11Z)-Icosatrienoyl-CoA; (7Z,10Z,13Z)-Docosatrienoyl-CoA; Sapienoyl-CoA; cis-Vaccenoyl-CoA; Paullinoyl-CoA; (11Z,14Z,17Z,20Z,23Z)-Hexacosapentaenoyl-CoA; (13Z,16Z,19Z,22Z,25Z)-Octacosapentaenoyl-CoA; (8Z,11Z,14Z,17Z,20Z,23Z)-Hexacosahexaenoyl-CoA; (10Z,13Z,16Z,19Z,22Z,25Z)-Octacosahexaenoyl-CoA; (11Z,14Z,17Z,20Z)-Hexacosatetraenoyl-CoA; (13Z,16Z,19Z,22Z)-Octacosatetraenoyl-CoA; (8Z,11Z,14Z,17Z,20Z)-Hexacosapentaenoyl-CoA; (10Z,13Z,16Z,19Z,22Z)-Octacosapentaenoyl-CoA; (6Z,9Z)-Hexadecadienoyl-CoA

Modules complete in this genome
- Fatty acid elongation in endoplasmic reticulum (M00415)
- beta-Oxidation, peroxisome, VLCFA (M00861)
